Pathway: Integrin signaling - Pyricularia pennisetigena
KEGG pathway ppei04518
Organism: Pyricularia pennisetigena (Eukaryotes > Fungi > Ascomycetes > Sordariomycetes)
Projected from a reference pathway through KEGG orthologs, so not all of it need apply to this organism.

## Genes
* PpBr36_09698: uncharacterized protein [K04392]
* PpBr36_08704: hypothetical protein [K04393]
* PpBr36_04448: hypothetical protein [K03083; EC 2.7.11.26]
* PpBr36_05088: hypothetical protein [K07203; EC 2.7.11.1]
